# RNA processing > mRNA silencing > miRNA pathway > miRNA nuclease (SDN1)

Organism: Coffea canephora
Source: MapMan bin assignment (PLAZA 5.0)

Genes assigned to this bin (1):
- Cc07_g06390

Identifier: 16.9.2.6
Parent bin: RNA processing > mRNA silencing > miRNA pathway
